Cysteine Metabolism in Helicobacter muridarum ST1
Subsystem of EMBL GEMs Helicobacter muridarum ST1, a genome-scale metabolic model of Helicobacter muridarum ST1. It holds 11 reactions and 10 genes.
The model file names no subsystems; reactions are grouped by the subsystem or pathway that their identifiers have in BiGG, VMH, KEGG or MetaCyc, so a group may be only a fragment of its pathway.

- Cys-Gly + H2O → L-Cysteine + Glycine in the cytosol. Alanyl aminopeptidase (cys-gly) (EC 3.4.13.18), encoded by WP_034558280.1 or WP_034559091.1 or WP_081955479.1.
- O-Acetyl-L-serine + Reduced thioredoxin + Thiosulfate ⇌ Acetate + L-Cysteine + H+ + Sulfite + Oxidized thioredoxin in the cytosol. Cysteine synthase  Thiosulfate (EC 2.5.1.47, 2.5.1.49, 4.2.99.8), encoded by WP_034558428.1.
- L-Cysteine + H2O → Hydrogen sulfide + Ammonium + Pyruvate in the cytosol. Cysteine Desulfhydrase (EC 4.4.1.8), encoded by WP_034556802.1.
- O-Acetyl-L-serine + Hydrogen sulfide → Acetate + L-Cysteine + H+ in the cytosol. Cysteine synthase (EC 2.5.1.65), encoded by WP_034558428.1.
- L-Cysteine → L-Alanine + Sulfur in the cytosol. Cysteine desulfurase, encoded by WP_034558280.1.
- O-Acetyl-L-serine + Hydrogen sulfide → Acetate + L-Cysteine in the cytosol. Cysteine synthase (EC 2.5.1.47, 2.5.1.65), encoded by WP_034558428.1.
- H2O + Adenosine 3',5'-bisphosphate → AMP + Phosphate in the cytosol. 3',5'-bisphosphate nucleotidase (EC 3.1.3.7), encoded by WP_034557856.1.
- ATP + GTP + H2O + Sulfate → Adenosine 5'-phosphosulfate + GDP + Phosphate + Diphosphate in the cytosol. Sulfate adenyltransferase (EC 2.7.7.4), encoded by WP_034557157.1.
- Adenosine 5'-phosphosulfate + ATP → ADP + H+ + 3'-Phosphoadenylyl sulfate in the cytosol. Adenylyl-sulfate kinase (EC 2.7.1.25), encoded by WP_034557367.1.
- Acetyl-CoA + L-Serine ⇌ O-Acetyl-L-serine + CoA in the cytosol. Serine O-acetyltransferase (EC 2.3.1.30), encoded by WP_081955517.1.
- O-Acetyl-L-serine + Thiosulfate → Acetate + S-Sulfo-L-cysteine in the cytosol. O-acetyl-L-serine sulfhydrylase (EC 2.5.1.47), encoded by WP_034558428.1 or WP_034558898.1.